A KEGG organism pathway
Organism: Gloeobacter kilaueensis (Prokaryotes > Bacteria > Cyanobacteriota > Gloeobacter)
Projected from a reference pathway through KEGG orthologs, so not all of it need apply to this organism.

Reaction sequence 1:
(1) L-Aspartate => 4-Phospho-L-aspartate. ATP + L-Aspartate <=> ADP + 4-Phospho-L-aspartate (R00480, EC 2.7.2.4). Catalysed by aspartate kinase: lysC (GKIL_3437).
(2) 4-Phospho-L-aspartate => L-Aspartate 4-semialdehyde. L-Aspartate 4-semialdehyde + Orthophosphate + NADP+ <=> 4-Phospho-L-aspartate + NADPH + H+ (R02291, EC 1.2.1.11). Catalysed by aspartate-semialdehyde dehydrogenase: asd (GKIL_4120).
(3) L-Aspartate 4-semialdehyde => (2S,4S)-4-Hydroxy-2,3,4,5-tetrahydrodipicolinate. L-Aspartate 4-semialdehyde + Pyruvate <=> (2S,4S)-4-Hydroxy-2,3,4,5-tetrahydrodipicolinate + H2O (R10147, EC 4.3.3.7). Catalysed by 4-hydroxy-tetrahydrodipicolinate synthase: dapA (GKIL_4119).
(4) (2S,4S)-4-Hydroxy-2,3,4,5-tetrahydrodipicolinate => 2,3,4,5-Tetrahydrodipicolinate. 2,3,4,5-Tetrahydrodipicolinate + NAD+ + H2O <=> (2S,4S)-4-Hydroxy-2,3,4,5-tetrahydrodipicolinate + NADH + H+ (R04198, EC 1.17.1.8). Catalysed by 4-hydroxy-tetrahydrodipicolinate reductase: dapB (GKIL_3497). Alternatively: 2,3,4,5-Tetrahydrodipicolinate + NADP+ + H2O <=> (2S,4S)-4-Hydroxy-2,3,4,5-tetrahydrodipicolinate + NADPH + H+ (R04199, EC 1.17.1.8). Catalysed by 4-hydroxy-tetrahydrodipicolinate reductase: dapB.
(5) 2,3,4,5-Tetrahydrodipicolinate <=> LL-2,6-Diaminoheptanedioate. LL-2,6-Diaminoheptanedioate + 2-Oxoglutarate <=> 2,3,4,5-Tetrahydrodipicolinate + L-Glutamate + H2O (R07613, EC 2.6.1.83). Catalysed by LL-diaminopimelate aminotransferase: GKIL_3332.
(6) LL-2,6-Diaminoheptanedioate <=> meso-2,6-Diaminoheptanedioate (R02735, EC 5.1.1.7). Catalysed by diaminopimelate epimerase: dapF (GKIL_1396).
(7) meso-2,6-Diaminoheptanedioate => L-Lysine. meso-2,6-Diaminoheptanedioate <=> L-Lysine + CO2 (R00451, EC 4.1.1.20). Catalysed by diaminopimelate decarboxylase: lysA (GKIL_3601).

Further reactions:
- N-Succinyl-2-L-amino-6-oxoheptanedioate <=> N-Succinyl-LL-2,6-diaminoheptanedioate. N-Succinyl-LL-2,6-diaminoheptanedioate + 2-Oxoglutarate <=> N-Succinyl-2-L-amino-6-oxoheptanedioate + L-Glutamate (R04475, EC 2.6.1.17). Catalysed by acetylornithine/N-succinyldiaminopimelate aminotransferase: argD (GKIL_4051).
- meso-2,6-Diaminoheptanedioate => UDP-N-acetylmuramoyl-L-alanyl-gamma-D-glutamyl-meso-2,6-diaminopimelate. ATP + UDP-N-acetylmuramoyl-L-alanyl-D-glutamate + meso-2,6-Diaminoheptanedioate <=> ADP + Orthophosphate + UDP-N-acetylmuramoyl-L-alanyl-gamma-D-glutamyl-meso-2,6-diaminopimelate (R02788, EC 6.3.2.13). Catalysed by UDP-N-acetylmuramoyl-L-alanyl-D-glutamate--2,6-diaminopimelate ligase: murE (GKIL_1418).
- UDP-N-acetylmuramoyl-L-alanyl-gamma-D-glutamyl-meso-2,6-diaminopimelate => UDP-N-acetylmuramoyl-L-alanyl-D-glutamyl-6-carboxy-L-lysyl-D-alanyl-D-alanine. ATP + UDP-N-acetylmuramoyl-L-alanyl-gamma-D-glutamyl-meso-2,6-diaminopimelate + D-Alanyl-D-alanine <=> ADP + Orthophosphate + UDP-N-acetylmuramoyl-L-alanyl-D-glutamyl-6-carboxy-L-lysyl-D-alanyl-D-alanine (R04617, EC 6.3.2.10). Catalysed by UDP-N-acetylmuramoyl-tripeptide--D-alanyl-D-alanine ligase: murF (GKIL_2706).
- L-Homoserine <=> L-Aspartate 4-semialdehyde. L-Homoserine + NAD+ <=> L-Aspartate 4-semialdehyde + NADH + H+ (R01773, EC 1.1.1.3). Catalysed by homoserine dehydrogenase: GKIL_2818.
- L-Homoserine <=> L-Aspartate 4-semialdehyde. L-Homoserine + NADP+ <=> L-Aspartate 4-semialdehyde + NADPH + H+ (R01775, EC 1.1.1.3). Catalysed by homoserine dehydrogenase: GKIL_2818.

Compounds on the reference map, across all species:
Acetyl-CoA; 2-Oxoglutarate; L-Lysine; L-Aspartate; L-Homoserine; 2-Oxoadipate; L-Aspartate 4-semialdehyde; N6-(L-1,3-Dicarboxypropyl)-L-lysine; LL-2,6-Diaminoheptanedioate; meso-2,6-Diaminoheptanedioate; L-2-Aminoadipate; (R)-2-Hydroxybutane-1,2,4-tricarboxylate; 4-Phospho-L-aspartate; L-2-Amino-6-oxoheptanedioate; 2,3,4,5-Tetrahydrodipicolinate; (Z)-But-1-ene-1,2,4-tricarboxylate; L-2-Aminoadipate 6-semialdehyde; N6-Acetyl-LL-2,6-diaminoheptanedioate; N-Succinyl-LL-2,6-diaminoheptanedioate; N-Succinyl-2-L-amino-6-oxoheptanedioate; UDP-N-acetylmuramoyl-L-alanyl-gamma-D-glutamyl-meso-2,6-diaminopimelate; UDP-N-acetylmuramoyl-L-alanyl-D-glutamyl-6-carboxy-L-lysyl-D-alanyl-D-alanine; alpha-Aminoadipoyl-S-acyl enzyme; N-Acetyl-L-2-amino-6-oxopimelate; L-2-Aminoadipate adenylate; Homoisocitrate; L-Pyrrolysine; LysW-gamma-L-alpha-aminoadipate; LysW-gamma-L-alpha-aminoadipyl 6-phosphate; LysW-gamma-L-alpha-aminoadipate 6-semialdehyde; LysW-gamma-L-lysine; (2S,4S)-4-Hydroxy-2,3,4,5-tetrahydrodipicolinate; (2R,3R)-3-Methylornithine; (2R,3R)-3-Methylornithinyl-N6-lysine; (2R,3R)-3-Methylglutamyl-5-semialdehyde-N6-lysine

The pathway described above: Lysine biosynthesis - Gloeobacter kilaueensis
KEGG pathway glj00300
Class: Metabolism > Amino acid metabolism

Modules complete in this genome:
- Lysine biosynthesis, DAP aminotransferase pathway, aspartate => lysine (M00527)

Related pathways:
- Glycolysis / Gluconeogenesis; Citrate cycle (TCA cycle); Alanine, aspartate and glutamate metabolism; Glycine, serine and threonine metabolism; Lysine degradation; Peptidoglycan biosynthesis; Pyruvate metabolism
